# gastrointestinal carcinoma

Organism: Mus musculus
Source: Rat Genome Database disease ontology annotations
Evidence codes: ISO sequence orthology

A gastrointestinal system cancer that has material basis in epithelial cells.

Genes annotated directly (4):
- Eln (elastin): ISO from ClinVar PMID:25741868
- Grb7 (growth factor receptor bound protein 7): ISO PMID:16849520
- Nod2 (nucleotide-binding oligomerization domain containing 2): ISO PMID:20230816
- Stk11 (serine/threonine kinase 11): ISO from ClinVar PMID:19892943

Identifier: DOID:0050922
Synonyms: digestive system carcinoma
Parent terms: is a carcinoma; is a gastrointestinal system cancer
